Organism: Brucella cytisi. Proteins placed by automatic annotation (unreviewed entries).

Sub-pathway: phenylpyruvate from prephenate
Step 1 of 1: prephenate dehydratase (EC 4.2.1.51). Genes: BLA27_12565 (A0A1J6HJA7)
  prephenate + H(+) = 3-phenylpyruvate + CO2 + H2O [RHEA:21648]

Pathway: L-phenylalanine biosynthesis (amino-acid biosynthesis) in Brucella cytisi.
